Organism: Lupinus albus
Source: MapMan bin assignment (PLAZA 5.0)

Subgroup 1 (17):
Lalb_Chr09g0324101, Lalb_Chr17g0349011, Lalb_Chr23g0271591, Lalb_Chr09g0332321, Lalb_Chr10g0100551, Lalb_Chr05g0220881, Lalb_Chr05g0224041, Lalb_Chr12g0195921, Lalb_Chr11g0066851, Lalb_Chr13g0304401, Lalb_Chr09g0329761, Lalb_Chr10g0107521, Lalb_Chr01g0013391, Lalb_Chr24g0399631, Lalb_Chr04g0247771, Lalb_Chr10g0100561, Lalb_Chr09g0332311

Protein (37):
Lalb_Chr00c36g0408781, Lalb_Chr01g0023671, Lalb_Chr02g0150001, Lalb_Chr03g0037611, Lalb_Chr04g0249521, Lalb_Chr04g0251811, Lalb_Chr07g0179801, Lalb_Chr07g0181661, Lalb_Chr07g0186411, Lalb_Chr07g0190601, Lalb_Chr07g0190681, Lalb_Chr08g0233001, Lalb_Chr08g0233451, Lalb_Chr08g0242641, Lalb_Chr08g0244411, Lalb_Chr10g0100831, Lalb_Chr10g0103741, Lalb_Chr10g0106001, Lalb_Chr11g0073181, Lalb_Chr11g0075191, Lalb_Chr12g0198641, Lalb_Chr12g0200581, Lalb_Chr12g0205061, Lalb_Chr13g0293991, Lalb_Chr13g0298941,
Lalb_Chr13g0301781, Lalb_Chr15g0086141, Lalb_Chr15g0086151, Lalb_Chr17g0342951, Lalb_Chr17g0347641, Lalb_Chr18g0054331, Lalb_Chr18g0054351, Lalb_Chr18g0054611, Lalb_Chr19g0124071, Lalb_Chr20g0117511, Lalb_Chr24g0392911, Lalb_Chr25g0278891

MapMan bin: Multi-process regulation > calcium-dependent signalling > CBL-CIPK calcium sensor and kinase complex
Identifier: 27.7.6
Parent bin: Multi-process regulation > calcium-dependent signalling
Child terms with annotated genes: Multi-process regulation > calcium-dependent signalling > CBL-CIPK calcium sensor and kinase complex > calcium sensor (CBL) (17); Multi-process regulation > calcium-dependent signalling > CBL-CIPK calcium sensor and kinase complex > CBL-dependent protein kinase (CIPK) (37)
